Clusters of the STRING functional association network
Organism: Dentipellis fragilis

Peptidase S28: EVG20_g9606 (Uncharacterized protein); EVG20_g9338 (Uncharacterized protein); EVG20_g9336 (Uncharacterized protein); EVG20_g7795 (Uncharacterized protein); EVG20_g5021 (Uncharacterized protein)
Kinesin motor domain, conserved site, and Tubulin/FtsZ, GTPase domain: EVG20_g10669 (Tubulin alpha chain); EVG20_g10668 (Tubulin domain-containing protein); EVG20_g10118 (Uncharacterized protein); EVG20_g8099 (Tubulin beta chain); EVG20_g7553 (Kinesin motor domain-containing protein); EVG20_g7385 (CAP-Gly domain-containing protein); EVG20_g6567 (Tubulin alpha chain); EVG20_g5867 (Uncharacterized protein); EVG20_g5791 (Uncharacterized protein); EVG20_g5615 (DUF667 domain-containing protein); EVG20_g4669 (Uncharacterized protein); EVG20_g2693 (Uncharacterized protein); EVG20_g1421 (Kinesin-like protein); EVG20_g1873 (Kinesin-like protein); EVG20_g1728 (Kinesin-like protein); EVG20_g1272 (Protein kinase domain-containing protein); EVG20_g900 (Kinesin motor domain-containing protein); EVG20_g681 (Uncharacterized protein)
Tubulin/FtsZ, GTPase domain, and Microtubule end: EVG20_g10669 (Tubulin alpha chain); EVG20_g10668 (Tubulin domain-containing protein); EVG20_g8099 (Tubulin beta chain); EVG20_g7385 (CAP-Gly domain-containing protein); EVG20_g6567 (Tubulin alpha chain); EVG20_g5867 (Uncharacterized protein); EVG20_g5791 (Uncharacterized protein); EVG20_g5615 (DUF667 domain-containing protein); EVG20_g4669 (Uncharacterized protein); EVG20_g1272 (Protein kinase domain-containing protein)
Tubulin: EVG20_g10669 (Tubulin alpha chain); EVG20_g8099 (Tubulin beta chain); EVG20_g6567 (Tubulin alpha chain); EVG20_g5867 (Uncharacterized protein); EVG20_g1272 (Protein kinase domain-containing protein)
Kinesin motor domain, conserved site: EVG20_g7553 (Kinesin motor domain-containing protein); EVG20_g1421 (Kinesin-like protein); EVG20_g1728 (Kinesin-like protein); EVG20_g900 (Kinesin motor domain-containing protein); EVG20_g681 (Uncharacterized protein)
Protein of unknown function DUF5102, and Microtubule sliding: EVG20_g11034 (Uncharacterized protein); EVG20_g10620 (Amino_oxidase domain-containing protein); EVG20_g10147 (Uncharacterized protein); EVG20_g9039 (RING-type domain-containing protein); EVG20_g2809 (Amino_oxidase domain-containing protein)
Mixed, incl. Phosphoenolpyruvate carboxykinase, and Regulation of PLK1 Activity at G2/M Transition: EVG20_g11341 (Uncharacterized protein); EVG20_g11017 (Uncharacterized protein); EVG20_g10629 (Uncharacterized protein); EVG20_g10346 (Uncharacterized protein); EVG20_g9843 (F-box domain-containing protein); EVG20_g9758 (Uncharacterized protein); EVG20_g9841 (Uncharacterized protein); EVG20_g9785 (TENA_THI-4 domain-containing protein); EVG20_g9090 (Cellulase domain-containing protein); EVG20_g8523 (Uncharacterized protein); EVG20_g6515 (PH domain-containing protein); EVG20_g5961 (2-Hacid_dh_C domain-containing protein); EVG20_g5646 (Uncharacterized protein); EVG20_g4717 (Tyrosine-protein phosphatase domain-containing protein); EVG20_g4137 (Uncharacterized protein); EVG20_g4265 (Uncharacterized protein); EVG20_g3500 (Plk4_PB1 domain-containing protein); EVG20_g3233 (Uncharacterized protein); EVG20_g1807 (Uncharacterized protein); EVG20_g1698 (Pkinase_fungal domain-containing protein); EVG20_g897 (GAR domain-containing protein); EVG20_g12 (UBIQUITIN_CONJUGAT_2 domain-containing protein); EVG20_g400 (Uncharacterized protein)
Mixed, incl. Regulation of PLK1 Activity at G2/M Transition, and Extracellular matrix: EVG20_g11017 (Uncharacterized protein); EVG20_g10346 (Uncharacterized protein); EVG20_g9843 (F-box domain-containing protein); EVG20_g9758 (Uncharacterized protein); EVG20_g9841 (Uncharacterized protein); EVG20_g9090 (Cellulase domain-containing protein); EVG20_g8523 (Uncharacterized protein); EVG20_g6515 (PH domain-containing protein); EVG20_g5646 (Uncharacterized protein); EVG20_g4717 (Tyrosine-protein phosphatase domain-containing protein); EVG20_g4137 (Uncharacterized protein); EVG20_g4265 (Uncharacterized protein); EVG20_g3500 (Plk4_PB1 domain-containing protein); EVG20_g1807 (Uncharacterized protein); EVG20_g1698 (Pkinase_fungal domain-containing protein); EVG20_g897 (GAR domain-containing protein); EVG20_g12 (UBIQUITIN_CONJUGAT_2 domain-containing protein); EVG20_g400 (Uncharacterized protein)
Mixed, incl. Regulation of PLK1 Activity at G2/M Transition, and GAR domain: EVG20_g11017 (Uncharacterized protein); EVG20_g9843 (F-box domain-containing protein); EVG20_g9758 (Uncharacterized protein); EVG20_g9841 (Uncharacterized protein); EVG20_g9090 (Cellulase domain-containing protein); EVG20_g8523 (Uncharacterized protein); EVG20_g4717 (Tyrosine-protein phosphatase domain-containing protein); EVG20_g3500 (Plk4_PB1 domain-containing protein); EVG20_g1807 (Uncharacterized protein); EVG20_g1698 (Pkinase_fungal domain-containing protein); EVG20_g897 (GAR domain-containing protein)
Mixed, incl. Centriole, and Cell morphogenesis involved in differentiation: EVG20_g11017 (Uncharacterized protein); EVG20_g9841 (Uncharacterized protein); EVG20_g9090 (Cellulase domain-containing protein); EVG20_g8523 (Uncharacterized protein); EVG20_g3500 (Plk4_PB1 domain-containing protein); EVG20_g1698 (Pkinase_fungal domain-containing protein)
Phosphoenolpyruvate carboxykinase, and Cupin 1: EVG20_g11341 (Uncharacterized protein); EVG20_g10629 (Uncharacterized protein); EVG20_g9785 (TENA_THI-4 domain-containing protein); EVG20_g5961 (2-Hacid_dh_C domain-containing protein); EVG20_g3233 (Uncharacterized protein)
Septin-type guanine nucleotide-binding (G) domain, and CLASP N terminal: EVG20_g9860 (Septin-type G domain-containing protein); EVG20_g7558 (Protein kinase domain-containing protein); EVG20_g7038 (BTB domain-containing protein); EVG20_g6138 (Uncharacterized protein); EVG20_g6663 (Uncharacterized protein); EVG20_g4914 (PH domain-containing protein); EVG20_g3901 (Protein kinase domain-containing protein); EVG20_g3179 (Succinate--CoA ligase [ADP-forming] subunit alpha, mitochondrial); EVG20_g2316 (Septin-type G domain-containing protein); EVG20_g69 (TOG domain-containing protein)
Septin: EVG20_g9860 (Septin-type G domain-containing protein); EVG20_g6663 (Uncharacterized protein); EVG20_g4914 (PH domain-containing protein); EVG20_g3179 (Succinate--CoA ligase [ADP-forming] subunit alpha, mitochondrial); EVG20_g2316 (Septin-type G domain-containing protein)
Mixed, incl. Small GTPase mediated signal transduction, and Non-membrane spanning protein tyrosine kinase activity: EVG20_g11599 (Uncharacterized protein); EVG20_g11554 (Protein kinase domain-containing protein); EVG20_g11364 (Protein kinase domain-containing protein); EVG20_g11412 (Uncharacterized protein); EVG20_g10828 (ELMO domain-containing protein); EVG20_g10446 (Uncharacterized protein); EVG20_g9799 (Uncharacterized protein); EVG20_g10075 (Protein kinase domain-containing protein); EVG20_g10142 (Uncharacterized protein); EVG20_g9571 (Uncharacterized protein); EVG20_g9275 (Uncharacterized protein); EVG20_g9393 (DH domain-containing protein); EVG20_g9304 (DH domain-containing protein); EVG20_g9164 (Uncharacterized protein); EVG20_g8786 (Uncharacterized protein); EVG20_g8311 (Uncharacterized protein); EVG20_g8296 (Uncharacterized protein); EVG20_g7666 (Protein kinase domain-containing protein); EVG20_g7387 (Uncharacterized protein); EVG20_g7422 (Uncharacterized protein); EVG20_g7255 (Uncharacterized protein); EVG20_g6811 (Uncharacterized protein); EVG20_g6549 (Ras-GAP domain-containing protein); EVG20_g6455 (Uncharacterized protein); EVG20_g6105 (Uncharacterized protein); EVG20_g4915 (Uncharacterized protein); EVG20_g5294 (Uncharacterized protein); EVG20_g5136 (Ras-GAP domain-containing protein); EVG20_g5031 (Uncharacterized protein); EVG20_g4859 (Uncharacterized protein); EVG20_g4039 (Uncharacterized protein); EVG20_g3754 (Protein kinase domain-containing protein); EVG20_g3718 (SH3 domain-containing protein); EVG20_g3730 (Uncharacterized protein); EVG20_g3197 (Uncharacterized protein); EVG20_g3435 (Uncharacterized protein); EVG20_g2320 (Uncharacterized protein); EVG20_g2370 (BRCT domain-containing protein); EVG20_g2891 (Uncharacterized protein); EVG20_g3071 (Uncharacterized protein); EVG20_g2715 (Protein kinase domain-containing protein); EVG20_g1954 (Uncharacterized protein); EVG20_g2511 (Uncharacterized protein); EVG20_g1755 (Uncharacterized protein); EVG20_g2438 (Uncharacterized protein); EVG20_g2222 (Protein kinase domain-containing protein); EVG20_g2043 (PH domain-containing protein); EVG20_g2349 (Uncharacterized protein); EVG20_g2091 (Uncharacterized protein); EVG20_g1255 (Uncharacterized protein); EVG20_g860 (Protein kinase domain-containing protein); EVG20_g1094 (Uncharacterized protein); EVG20_g696 (Uncharacterized protein); EVG20_g1516 (Uncharacterized protein); EVG20_g1929 (Rif1_N domain-containing protein); EVG20_g709 (Uncharacterized protein); EVG20_g672 (Uncharacterized protein); EVG20_g793 (Uncharacterized protein); EVG20_g1150 (Dyp-type peroxidase)
Mixed, incl. Small GTPase mediated signal transduction, and Cell surface receptor signaling pathway: EVG20_g11599 (Uncharacterized protein); EVG20_g11554 (Protein kinase domain-containing protein); EVG20_g11364 (Protein kinase domain-containing protein); EVG20_g11412 (Uncharacterized protein); EVG20_g10828 (ELMO domain-containing protein); EVG20_g10446 (Uncharacterized protein); EVG20_g9799 (Uncharacterized protein); EVG20_g10075 (Protein kinase domain-containing protein); EVG20_g9571 (Uncharacterized protein); EVG20_g9275 (Uncharacterized protein); EVG20_g9393 (DH domain-containing protein); EVG20_g8786 (Uncharacterized protein); EVG20_g8311 (Uncharacterized protein); EVG20_g8296 (Uncharacterized protein); EVG20_g7666 (Protein kinase domain-containing protein); EVG20_g7387 (Uncharacterized protein); EVG20_g7422 (Uncharacterized protein); EVG20_g7255 (Uncharacterized protein); EVG20_g6811 (Uncharacterized protein); EVG20_g6549 (Ras-GAP domain-containing protein); EVG20_g6455 (Uncharacterized protein); EVG20_g6105 (Uncharacterized protein); EVG20_g5294 (Uncharacterized protein); EVG20_g5136 (Ras-GAP domain-containing protein); EVG20_g5031 (Uncharacterized protein); EVG20_g4859 (Uncharacterized protein); EVG20_g4039 (Uncharacterized protein); EVG20_g3754 (Protein kinase domain-containing protein); EVG20_g3718 (SH3 domain-containing protein); EVG20_g3730 (Uncharacterized protein); EVG20_g3197 (Uncharacterized protein); EVG20_g3435 (Uncharacterized protein); EVG20_g2320 (Uncharacterized protein); EVG20_g2370 (BRCT domain-containing protein); EVG20_g2891 (Uncharacterized protein); EVG20_g3071 (Uncharacterized protein); EVG20_g2715 (Protein kinase domain-containing protein); EVG20_g1954 (Uncharacterized protein); EVG20_g2511 (Uncharacterized protein); EVG20_g1755 (Uncharacterized protein); EVG20_g2438 (Uncharacterized protein); EVG20_g2222 (Protein kinase domain-containing protein); EVG20_g2043 (PH domain-containing protein); EVG20_g2349 (Uncharacterized protein); EVG20_g2091 (Uncharacterized protein); EVG20_g860 (Protein kinase domain-containing protein); EVG20_g1094 (Uncharacterized protein); EVG20_g696 (Uncharacterized protein); EVG20_g1516 (Uncharacterized protein); EVG20_g1929 (Rif1_N domain-containing protein); EVG20_g709 (Uncharacterized protein); EVG20_g672 (Uncharacterized protein); EVG20_g793 (Uncharacterized protein); EVG20_g1150 (Dyp-type peroxidase)
Mixed, incl. Small GTPase mediated signal transduction, and Cell surface receptor signaling pathway: EVG20_g11599 (Uncharacterized protein); EVG20_g11554 (Protein kinase domain-containing protein); EVG20_g11364 (Protein kinase domain-containing protein); EVG20_g11412 (Uncharacterized protein); EVG20_g10828 (ELMO domain-containing protein); EVG20_g10446 (Uncharacterized protein); EVG20_g10075 (Protein kinase domain-containing protein); EVG20_g9571 (Uncharacterized protein); EVG20_g9275 (Uncharacterized protein); EVG20_g8786 (Uncharacterized protein); EVG20_g8311 (Uncharacterized protein); EVG20_g8296 (Uncharacterized protein); EVG20_g7666 (Protein kinase domain-containing protein); EVG20_g7387 (Uncharacterized protein); EVG20_g7422 (Uncharacterized protein); EVG20_g7255 (Uncharacterized protein); EVG20_g6811 (Uncharacterized protein); EVG20_g6549 (Ras-GAP domain-containing protein); EVG20_g6455 (Uncharacterized protein); EVG20_g6105 (Uncharacterized protein); EVG20_g5294 (Uncharacterized protein); EVG20_g5136 (Ras-GAP domain-containing protein); EVG20_g5031 (Uncharacterized protein); EVG20_g4859 (Uncharacterized protein); EVG20_g4039 (Uncharacterized protein); EVG20_g3754 (Protein kinase domain-containing protein); EVG20_g3718 (SH3 domain-containing protein); EVG20_g3730 (Uncharacterized protein); EVG20_g3197 (Uncharacterized protein); EVG20_g3435 (Uncharacterized protein); EVG20_g2320 (Uncharacterized protein); EVG20_g2370 (BRCT domain-containing protein); EVG20_g2891 (Uncharacterized protein); EVG20_g2715 (Protein kinase domain-containing protein); EVG20_g1954 (Uncharacterized protein); EVG20_g1755 (Uncharacterized protein); EVG20_g2438 (Uncharacterized protein); EVG20_g2222 (Protein kinase domain-containing protein); EVG20_g2043 (PH domain-containing protein); EVG20_g2349 (Uncharacterized protein); EVG20_g2091 (Uncharacterized protein); EVG20_g860 (Protein kinase domain-containing protein); EVG20_g1094 (Uncharacterized protein); EVG20_g696 (Uncharacterized protein); EVG20_g1516 (Uncharacterized protein); EVG20_g1929 (Rif1_N domain-containing protein); EVG20_g709 (Uncharacterized protein); EVG20_g672 (Uncharacterized protein); EVG20_g1150 (Dyp-type peroxidase)
Mixed, incl. Small GTPase mediated signal transduction, and Cell surface receptor signaling pathway: EVG20_g11554 (Protein kinase domain-containing protein); EVG20_g11364 (Protein kinase domain-containing protein); EVG20_g11412 (Uncharacterized protein); EVG20_g10828 (ELMO domain-containing protein); EVG20_g10075 (Protein kinase domain-containing protein); EVG20_g9571 (Uncharacterized protein); EVG20_g9275 (Uncharacterized protein); EVG20_g8786 (Uncharacterized protein); EVG20_g8311 (Uncharacterized protein); EVG20_g8296 (Uncharacterized protein); EVG20_g7666 (Protein kinase domain-containing protein); EVG20_g7387 (Uncharacterized protein); EVG20_g7255 (Uncharacterized protein); EVG20_g6549 (Ras-GAP domain-containing protein); EVG20_g6455 (Uncharacterized protein); EVG20_g6105 (Uncharacterized protein); EVG20_g5294 (Uncharacterized protein); EVG20_g5136 (Ras-GAP domain-containing protein); EVG20_g5031 (Uncharacterized protein); EVG20_g4859 (Uncharacterized protein); EVG20_g3754 (Protein kinase domain-containing protein); EVG20_g3197 (Uncharacterized protein); EVG20_g2320 (Uncharacterized protein); EVG20_g2370 (BRCT domain-containing protein); EVG20_g2891 (Uncharacterized protein); EVG20_g2715 (Protein kinase domain-containing protein); EVG20_g1954 (Uncharacterized protein); EVG20_g1755 (Uncharacterized protein); EVG20_g2222 (Protein kinase domain-containing protein); EVG20_g2091 (Uncharacterized protein); EVG20_g1094 (Uncharacterized protein); EVG20_g696 (Uncharacterized protein); EVG20_g1516 (Uncharacterized protein); EVG20_g1929 (Rif1_N domain-containing protein); EVG20_g709 (Uncharacterized protein); EVG20_g672 (Uncharacterized protein); EVG20_g1150 (Dyp-type peroxidase)
Mixed, incl. Small GTPase mediated signal transduction, and Positive regulation of cell adhesion: EVG20_g11554 (Protein kinase domain-containing protein); EVG20_g11364 (Protein kinase domain-containing protein); EVG20_g11412 (Uncharacterized protein); EVG20_g10075 (Protein kinase domain-containing protein); EVG20_g9571 (Uncharacterized protein); EVG20_g8786 (Uncharacterized protein); EVG20_g8311 (Uncharacterized protein); EVG20_g8296 (Uncharacterized protein); EVG20_g7666 (Protein kinase domain-containing protein); EVG20_g7387 (Uncharacterized protein); EVG20_g7255 (Uncharacterized protein); EVG20_g6549 (Ras-GAP domain-containing protein); EVG20_g6455 (Uncharacterized protein); EVG20_g6105 (Uncharacterized protein); EVG20_g5294 (Uncharacterized protein); EVG20_g5136 (Ras-GAP domain-containing protein); EVG20_g5031 (Uncharacterized protein); EVG20_g2320 (Uncharacterized protein); EVG20_g2370 (BRCT domain-containing protein); EVG20_g2891 (Uncharacterized protein); EVG20_g2715 (Protein kinase domain-containing protein); EVG20_g1954 (Uncharacterized protein); EVG20_g1755 (Uncharacterized protein); EVG20_g2222 (Protein kinase domain-containing protein); EVG20_g2091 (Uncharacterized protein); EVG20_g696 (Uncharacterized protein); EVG20_g1516 (Uncharacterized protein); EVG20_g1929 (Rif1_N domain-containing protein); EVG20_g709 (Uncharacterized protein); EVG20_g672 (Uncharacterized protein); EVG20_g1150 (Dyp-type peroxidase)
Mixed, incl. Rho (Ras homology) subfamily of Ras-like small GTPases, and Positive regulation of cell adhesion: EVG20_g11554 (Protein kinase domain-containing protein); EVG20_g11364 (Protein kinase domain-containing protein); EVG20_g11412 (Uncharacterized protein); EVG20_g9571 (Uncharacterized protein); EVG20_g8311 (Uncharacterized protein); EVG20_g7666 (Protein kinase domain-containing protein); EVG20_g7387 (Uncharacterized protein); EVG20_g6455 (Uncharacterized protein); EVG20_g5031 (Uncharacterized protein); EVG20_g2320 (Uncharacterized protein); EVG20_g2370 (BRCT domain-containing protein); EVG20_g2715 (Protein kinase domain-containing protein); EVG20_g1755 (Uncharacterized protein); EVG20_g2222 (Protein kinase domain-containing protein); EVG20_g2091 (Uncharacterized protein); EVG20_g696 (Uncharacterized protein); EVG20_g1929 (Rif1_N domain-containing protein); EVG20_g709 (Uncharacterized protein); EVG20_g672 (Uncharacterized protein); EVG20_g1150 (Dyp-type peroxidase)
Mixed, incl. Rho (Ras homology) subfamily of Ras-like small GTPases, and NRAGE signals death through JNK: EVG20_g11364 (Protein kinase domain-containing protein); EVG20_g11412 (Uncharacterized protein); EVG20_g9571 (Uncharacterized protein); EVG20_g8311 (Uncharacterized protein); EVG20_g7387 (Uncharacterized protein); EVG20_g2320 (Uncharacterized protein); EVG20_g2370 (BRCT domain-containing protein); EVG20_g2715 (Protein kinase domain-containing protein); EVG20_g1755 (Uncharacterized protein); EVG20_g2222 (Protein kinase domain-containing protein); EVG20_g2091 (Uncharacterized protein); EVG20_g696 (Uncharacterized protein); EVG20_g1929 (Rif1_N domain-containing protein); EVG20_g709 (Uncharacterized protein); EVG20_g1150 (Dyp-type peroxidase)
Rho (Ras homology) subfamily of Ras-like small GTPases, and NRAGE signals death through JNK: EVG20_g11412 (Uncharacterized protein); EVG20_g9571 (Uncharacterized protein); EVG20_g8311 (Uncharacterized protein); EVG20_g7387 (Uncharacterized protein); EVG20_g2320 (Uncharacterized protein); EVG20_g2715 (Protein kinase domain-containing protein); EVG20_g1755 (Uncharacterized protein); EVG20_g2091 (Uncharacterized protein); EVG20_g696 (Uncharacterized protein); EVG20_g1929 (Rif1_N domain-containing protein)
Rho (Ras homology) subfamily of Ras-like small GTPases, and Quorum sensing: EVG20_g9571 (Uncharacterized protein); EVG20_g7387 (Uncharacterized protein); EVG20_g2320 (Uncharacterized protein); EVG20_g1755 (Uncharacterized protein); EVG20_g2091 (Uncharacterized protein)
Mixed, incl. Focal adhesion, and DNA binding domain with preference for A/T rich regions: EVG20_g11364 (Protein kinase domain-containing protein); EVG20_g2370 (BRCT domain-containing protein); EVG20_g2222 (Protein kinase domain-containing protein); EVG20_g709 (Uncharacterized protein); EVG20_g1150 (Dyp-type peroxidase)
G protein activity, and Ras-like guanine nucleotide exchange factor: EVG20_g8786 (Uncharacterized protein); EVG20_g6549 (Ras-GAP domain-containing protein); EVG20_g6105 (Uncharacterized protein); EVG20_g5294 (Uncharacterized protein); EVG20_g1954 (Uncharacterized protein)
PTK6 Regulates RHO GTPases, RAS GTPase and MAP kinases, and Enzyme-linked receptor protein signaling pathway: EVG20_g10828 (ELMO domain-containing protein); EVG20_g9275 (Uncharacterized protein); EVG20_g4859 (Uncharacterized protein); EVG20_g3754 (Protein kinase domain-containing protein); EVG20_g3197 (Uncharacterized protein); EVG20_g1094 (Uncharacterized protein)
Mixed, incl. Protein tyrosine phosphatase, catalytic domain, and Integrin signaling: EVG20_g11599 (Uncharacterized protein); EVG20_g10446 (Uncharacterized protein); EVG20_g7422 (Uncharacterized protein); EVG20_g6811 (Uncharacterized protein); EVG20_g3718 (SH3 domain-containing protein); EVG20_g3730 (Uncharacterized protein); EVG20_g2438 (Uncharacterized protein); EVG20_g2043 (PH domain-containing protein); EVG20_g2349 (Uncharacterized protein); EVG20_g860 (Protein kinase domain-containing protein)
Mixed, incl. RasGEF N-terminal motif, and Protein tyrosine phosphatase, catalytic domain: EVG20_g6811 (Uncharacterized protein); EVG20_g3718 (SH3 domain-containing protein); EVG20_g2438 (Uncharacterized protein); EVG20_g2349 (Uncharacterized protein); EVG20_g860 (Protein kinase domain-containing protein)
Mixed, incl. Thaumatin family, and FKBP-type peptidyl-prolyl cis-trans isomerase: EVG20_g10335 (Uncharacterized protein); EVG20_g9814 (Peptidylprolyl isomerase); EVG20_g8080 (Protein kinase domain-containing protein); EVG20_g7375 (Uncharacterized protein); EVG20_g6627 (Uncharacterized protein)
Mixed, incl. GTPase-activator protein for Rho-like GTPases, and Pleckstrin homology domain 5: EVG20_g10789 (Rho-GAP domain-containing protein); EVG20_g10703 (Uncharacterized protein); EVG20_g10624 (Uncharacterized protein); EVG20_g10702 (DEP domain-containing protein); EVG20_g10984 (Rho-GAP domain-containing protein); EVG20_g10055 (Uncharacterized protein); EVG20_g8884 (Uncharacterized protein); EVG20_g8996 (Uncharacterized protein); EVG20_g8300 (Uncharacterized protein); EVG20_g8164 (Pkinase_fungal domain-containing protein); EVG20_g8375 (Protein kinase C); EVG20_g7184 (Uncharacterized protein); EVG20_g6661 (Uncharacterized protein); EVG20_g5685 (Uncharacterized protein); EVG20_g5309 (Protein kinase domain-containing protein); EVG20_g3496 (Uncharacterized protein); EVG20_g3215 (Protein kinase domain-containing protein); EVG20_g2321 (WD_REPEATS_REGION domain-containing protein); EVG20_g707 (Uncharacterized protein)
GTPase-activator protein for Rho-like GTPases, and Serine/threonine-protein kinase/endoribonuclease IRE1/2-like: EVG20_g10624 (Uncharacterized protein); EVG20_g10984 (Rho-GAP domain-containing protein); EVG20_g8300 (Uncharacterized protein); EVG20_g8164 (Pkinase_fungal domain-containing protein); EVG20_g7184 (Uncharacterized protein); EVG20_g6661 (Uncharacterized protein); EVG20_g5685 (Uncharacterized protein); EVG20_g3215 (Protein kinase domain-containing protein); EVG20_g2321 (WD_REPEATS_REGION domain-containing protein); EVG20_g707 (Uncharacterized protein)
GTPase-activator protein for Rho-like GTPases, and RAC1 GTPase cycle: EVG20_g10624 (Uncharacterized protein); EVG20_g10984 (Rho-GAP domain-containing protein); EVG20_g8300 (Uncharacterized protein); EVG20_g8164 (Pkinase_fungal domain-containing protein); EVG20_g7184 (Uncharacterized protein)
GTPase activation, and C1-like domain superfamily: EVG20_g6661 (Uncharacterized protein); EVG20_g5685 (Uncharacterized protein); EVG20_g3215 (Protein kinase domain-containing protein); EVG20_g2321 (WD_REPEATS_REGION domain-containing protein); EVG20_g707 (Uncharacterized protein)
Pleckstrin homology domain 5, and C1-like domain superfamily: EVG20_g10703 (Uncharacterized protein); EVG20_g10702 (DEP domain-containing protein); EVG20_g10055 (Uncharacterized protein); EVG20_g8884 (Uncharacterized protein); EVG20_g8996 (Uncharacterized protein); EVG20_g8375 (Protein kinase C)
MAPK cascade, and Phosphorelay signal transduction system: EVG20_g11473 (MADS-box domain-containing protein); EVG20_g11112 (Uncharacterized protein); EVG20_g10960 (Uncharacterized protein); EVG20_g11403 (BZIP domain-containing protein); EVG20_g10040 (Protein kinase domain-containing protein); EVG20_g10387 (Mitogen-activated protein kinase); EVG20_g10226 (SH3 domain-containing protein); EVG20_g9714 (14_3_3 domain-containing protein); EVG20_g9365 (Protein kinase domain-containing protein); EVG20_g9276 (Protein kinase domain-containing protein); EVG20_g9056 (Uncharacterized protein); EVG20_g8936 (Uncharacterized protein); EVG20_g8802 (Uncharacterized protein); EVG20_g8260 (Uncharacterized protein); EVG20_g8365 (Mitogen-activated protein kinase); EVG20_g7458 (Mitogen-activated protein kinase); EVG20_g7561 (Response regulatory domain-containing protein); EVG20_g7318 (HPt domain-containing protein); EVG20_g6769 (Protein kinase domain-containing protein); EVG20_g6538 (Uncharacterized protein); EVG20_g6225 (Protein kinase domain-containing protein); EVG20_g6505 (Uncharacterized protein); EVG20_g6508 (Uncharacterized protein); EVG20_g6240 (Protein kinase domain-containing protein); EVG20_g4975 (Uncharacterized protein); EVG20_g4976 (Uncharacterized protein); EVG20_g4974 (Uncharacterized protein); EVG20_g4155 (Uncharacterized protein); EVG20_g5149 (Protein kinase domain-containing protein); EVG20_g4478 (Protein kinase domain-containing protein); EVG20_g3701 (Uncharacterized protein); EVG20_g3038 (Uncharacterized protein); EVG20_g3175 (Protein kinase domain-containing protein); EVG20_g1790 (Uncharacterized protein); EVG20_g1095 (Mitogen-activated protein kinase); EVG20_g1752 (Uncharacterized protein); EVG20_g1871 (Protein kinase domain-containing protein); EVG20_g772 (Uncharacterized protein)
